A KEGG organism pathway
Organism: Shewanella oncorhynchi (Prokaryotes > Bacteria > other Gammaproteobacteria > Shewanella)
Derived from the reference map by orthology, which does not show that the pathway is active here.

Reactions:
- L-Selenocysteine => L-Alanine + Hydrogen selenide. L-Selenocysteine + Reduced acceptor <=> Hydrogen selenide + L-Alanine + Acceptor (R03599, EC 4.4.1.16). Catalysed by cysteine desulfurase / selenocysteine lyase: RA178_18040.
- Hydrogen selenide => Selenophosphoric acid. ATP + Hydrogen selenide + H2O <=> AMP + Selenophosphoric acid + Orthophosphate (R03595, EC 2.7.9.3). Catalysed by selenide, water dikinase: selD (RA178_00935).
- L-Seryl-tRNA(Sec) + Selenophosphoric acid => L-Selenocysteinyl-tRNA(Sec). L-Seryl-tRNA(Sec) + Selenophosphoric acid <=> L-Selenocysteinyl-tRNA(Sec) + Orthophosphate (R08219, EC 2.9.1.1). Catalysed by L-seryl-tRNA(Ser) seleniumtransferase: selA (RA178_00555).
- Selenate => Adenylyl selenate. ATP + Selenate <=> Diphosphate + Adenylyl selenate (R04929, EC 2.7.7.4). Catalysed by sulfate adenylyltransferase subunit 1: cysN (RA178_04505); sulfate adenylyltransferase subunit 2: cysD (RA178_04500).
- L-Selenocysteine => L-Selenocystathionine. O-Phosphorylhomoserine + L-Selenocysteine <=> L-Selenocystathionine + Orthophosphate (R04944, EC 2.5.1.48). Catalysed by cystathionine gamma-synthase: metB (RA178_02890).
- L-Selenocystathionine => Selenohomocysteine. L-Selenocystathionine + H2O <=> Selenohomocysteine + Ammonia + Pyruvate (R04941, EC 4.4.1.13). Catalysed by cysteine-S-conjugate beta-lyase: RA178_13240.
- Selenohomocysteine => L-Selenomethionine. Selenohomocysteine + 5-Methyltetrahydropteroyltri-L-glutamate <=> L-Selenomethionine + Tetrahydropteroyltri-L-glutamate (R09365, EC 2.1.1.13, 2.1.1.14). Catalysed by 5-methyltetrahydrofolate--homocysteine methyltransferase: metH (RA178_04690); 5-methyltetrahydropteroyltriglutamate--homocysteine methyltransferase: RA178_06030, metE (RA178_18360).
- L-Selenomethionine => Methaneselenol. L-Selenomethionine + H2O <=> Methaneselenol + Ammonia + 2-Oxobutanoate (R04770, EC 4.4.1.11). Catalysed by methionine-gamma-lyase: RA178_12715, megL (RA178_14285).
- L-Selenomethionine => Selenomethionyl-tRNA(Met). ATP + L-Selenomethionine + tRNA(Met) <=> AMP + Diphosphate + Selenomethionyl-tRNA(Met) (R04773, EC 6.1.1.10). Catalysed by methionyl-tRNA synthetase: metG (RA178_10200).
- L-Selenocysteine => L-Selenocystathionine. O-Succinyl-L-homoserine + L-Selenocysteine <=> L-Selenocystathionine + Succinate (R04946, EC 2.5.1.48). Catalysed by cystathionine gamma-synthase: metB.
- Selenite => Hydrogen selenide. Hydrogen selenide + 3 NADP+ + 3 H2O <=> Selenite + 3 NADPH + 5 H+ (R03596, EC 1.8.1.9). Catalysed by thioredoxin reductase (NADPH): trxB (RA178_11520).
- Methylselenic acid => Methaneselenol. 2 NADPH + 2 H+ + Methylselenic acid <=> 2 NADP+ + 2 H2O + Methaneselenol (R09372, EC 1.8.1.9). Catalysed by thioredoxin reductase (NADPH): trxB.

Name of this pathway: Selenocompound metabolism - Shewanella oncorhynchi
KEGG pathway sog00450
Class: Metabolism > Metabolism of other amino acids
